Erythritol degradation in Nitratireductor aquibiodomus

Class: Carbohydrate metabolism. Proteins placed by automatic annotation (unreviewed entries).

Member: L-erythrulose-1-phosphate isomerase (EC 5.3.1.33). Genes: tpiA (SAMN05216452_0346, A0A1H4IQ44)
  L-erythrulose 1-phosphate = D-erythrulose 4-phosphate [RHEA:49588]
